Organism: Citrus clementina
Source: MapMan bin assignment (PLAZA 5.0)

Genes assigned to this bin (1):
- LOC18031455 (protein POLYCHOME)

MapMan bin: Cell cycle organisation > mitosis and meiosis > metaphase to anaphase transition > Anaphase-Promoting Complex/Cyclosome (APC/C)-dependent ubiquitination > regulatory protein (OSD1/UVI4)
Identifier: 13.3.3.1.5
Parent bin: Cell cycle organisation > mitosis and meiosis > metaphase to anaphase transition > Anaphase-Promoting Complex/Cyclosome (APC/C)-dependent ubiquitination
